Organism: Candidatus Vesicomyosocius okutanii HA, genome GCF_000010405.1 (Gammaproteobacteria); 2 of 7 orthologous groups of one pathway present.

- RidA, Enamine deaminase RidA (COG0251; EC 3.5.99.10): COSY_RS04200 (WP_011930208.1, 135 aa)
- NfnB, Malonic semialdehyde reductase (COG0778; EC 1.1.1.298): COSY_RS03775 (WP_011930128.1, 193 aa)
Not found in this genome: SsuD (COG2141), PncA (COG1335), YdfG (COG4221), RutF (COG1853), UraA (COG2233)

Pathway or system: Pyrimidine degradation.
